Regulon: SapurV1A.2126s0010 targets
Species: Salix purpurea
Database: PlantRegMap
Method: promoter motif matches that lie in conserved elements or pass the FunTFBS conservation filter

Targets with a functional binding site (FunTFBS) (11):
SapurV1A.0010s0850, SapurV1A.0688s0100, SapurV1A.0402s0060, SapurV1A.0258s0040, SapurV1A.1730s0020, SapurV1A.1733s0030, SapurV1A.0390s0200, SapurV1A.0239s0140, SapurV1A.0262s0270, SapurV1A.0095s0330, SapurV1A.0019s0540

Targets with a motif in a conserved element (48):
SapurV1A.0012s0580, SapurV1A.0013s1050, SapurV1A.0014s0270, SapurV1A.0014s1080, SapurV1A.0015s0890, SapurV1A.0035s0140, SapurV1A.0039s0530, SapurV1A.0040s0290, SapurV1A.0043s0830, SapurV1A.0050s0390, SapurV1A.0061s0310, SapurV1A.0073s0450, SapurV1A.0081s0190, SapurV1A.0099s0300, SapurV1A.0115s0240, SapurV1A.0126s0380, SapurV1A.0129s0290, SapurV1A.0163s0150, SapurV1A.0167s0050, SapurV1A.0171s0010, SapurV1A.0175s0050, SapurV1A.0203s0050, SapurV1A.0272s0010, SapurV1A.0282s0190, SapurV1A.0299s0080,
SapurV1A.0304s0110, SapurV1A.0311s0230, SapurV1A.0325s0300, SapurV1A.0334s0020, SapurV1A.0446s0040, SapurV1A.0456s0080, SapurV1A.0456s0290, SapurV1A.0514s0230, SapurV1A.0694s0030, SapurV1A.0702s0030, SapurV1A.0709s0060, SapurV1A.0733s0120, SapurV1A.0756s0010, SapurV1A.0796s0090, SapurV1A.0905s0100, SapurV1A.1176s0050, SapurV1A.1176s0120, SapurV1A.1646s0020, SapurV1A.1660s0010, SapurV1A.2021s0010, SapurV1A.2228s0010, SapurV1A.3373s0020, SapurV1A.3457s0010
